Organism: Marisediminitalea lipolytica. Proteins placed by automatic annotation (unreviewed entries).

Member: ethanolamine ammonia-lyase (EC 4.3.1.7). Genes: eutB (BFC17_12065, A0A1E8FHT7), eutC (BFC17_12070, A0A1E8FIE2)
  ethanolamine = acetaldehyde + NH4(+) [RHEA:15313]

Pathway: ethanolamine degradation (amine and polyamine degradation) in Marisediminitalea lipolytica.
